AGORA2 Roseburia intestinalis ERR1022474: Glycolysis/gluconeogenesis
Organism: Roseburia intestinalis ERR1022474
24 reactions and 27 genes.

1. Acetyl Coenzyme A Synthetase (ACS), EC 6.2.1.1
   Acetate + ATP + CoA -> Acetyl-CoA + AMP + Diphosphate  (cytosol)

2. Enolase (ENO), EC 4.2.1.11
   D-Glycerate 2-phosphate <-> H2O + Phosphoenolpyruvate  (cytosol)
   Genes: ERR1022474.contigs.RAST.CDS.944 or ERR1022474.contigs.RAST.CDS.3404

3. Pyruvate Kinase (PYK), EC 2.7.1.40
   ADP + H+ + Phosphoenolpyruvate -> ATP + Pyruvate  (cytosol)
   Genes: ERR1022474.contigs.RAST.CDS.1318

4. L-Lactate Dehydrogenase (LDH_L), EC 1.1.1.27
   L-lactate + NAD+ <-> H+ + NADH + Pyruvate  (cytosol)
   Genes: ERR1022474.contigs.RAST.CDS.2191 or ERR1022474.contigs.RAST.CDS.1694

5. Pyruvate,phosphate dikinase. (PPDK), EC 2.7.9.1
   ATP + phosphate + Pyruvate -> AMP + H+ + Phosphoenolpyruvate + Diphosphate  (cytosol)
   Genes: ERR1022474.contigs.RAST.CDS.1504

6. fructose-1-phosphate kinase (FRUK), EC 2.7.1.56
   ATP + D-Fructose 1-phosphate -> ADP + D-Fructose 1,6-bisphosphate + H+  (cytosol)
   Genes: unknown gene and ERR1022474.contigs.RAST.CDS.2763

7. Fructose-Bisphosphate Aldolase (FBA), EC 4.1.2.13
   D-Fructose 1,6-bisphosphate <-> Dihydroxyacetone phosphate + Glyceraldehyde 3-phosphate  (cytosol)
   Genes: ERR1022474.contigs.RAST.CDS.2002

8. Triose-Phosphate Isomerase (TPI), EC 5.3.1.1
   Dihydroxyacetone phosphate <-> Glyceraldehyde 3-phosphate  (cytosol)
   Genes: ERR1022474.contigs.RAST.CDS.415

9. Glyceraldehyde-3-Phosphate Dehydrogenase (GAPD), EC 1.2.1.12, 1.2.1.59
   Glyceraldehyde 3-phosphate + NAD+ + phosphate <-> 3-Phospho-D-glyceroyl phosphate + H+ + NADH  (cytosol)
   Genes: ERR1022474.contigs.RAST.CDS.413

10. Acylphosphatase (ACYP), EC 3.6.1.7
   3-Phospho-D-glyceroyl phosphate + H2O -> 3-Phospho-D-glycerate + H+ + phosphate  (cytosol)
   Genes: ERR1022474.contigs.RAST.CDS.1143

11. Phosphoglycerate Kinase (PGK), EC 2.7.2.3
   3-Phospho-D-glycerate + ATP <-> 3-Phospho-D-glyceroyl phosphate + ADP  (cytosol)
   Genes: ERR1022474.contigs.RAST.CDS.414

12. Phosphoglycerate Mutase (PGM), EC 5.4.2.1, 5.4.2.11, 5.4.2.12
   D-Glycerate 2-phosphate <-> 3-Phospho-D-glycerate  (cytosol)
   Genes: ERR1022474.contigs.RAST.CDS.1147 or ERR1022474.contigs.RAST.CDS.417

13. Fructose-Bisphosphatase (FBP), EC 3.1.3.11
   D-Fructose 1,6-bisphosphate + H2O -> D-Fructose 6-phosphate + phosphate  (cytosol)
   Genes: ERR1022474.contigs.RAST.CDS.1054

14. beta-D-Glucose 6-phosphate ketol-isomerase (G6PI3), EC 5.3.1.9
   beta-D-glucose 6-phosphate <-> D-Fructose 6-phosphate  (cytosol)
   Genes: ERR1022474.contigs.RAST.CDS.2926

15. Phosphofructokinase (PFK), EC 2.7.1.11
   ATP + D-Fructose 6-phosphate -> ADP + D-Fructose 1,6-bisphosphate + H+  (cytosol)
   Genes: ERR1022474.contigs.RAST.CDS.1158 or ERR1022474.contigs.RAST.CDS.695 or ERR1022474.contigs.RAST.CDS.3947

16. Glucose-6-Phosphate Isomerase (PGI), EC 5.3.1.9
   D-Glucose 6-phosphate <-> D-Fructose 6-phosphate  (cytosol)
   Genes: ERR1022474.contigs.RAST.CDS.2926

17. aldose 1-epimerase (glucose), reversible (GALM1r), EC 5.1.3.3
   beta D-glucose <-> D-glucose  (cytosol)
   Genes: ERR1022474.contigs.RAST.CDS.194 or ERR1022474.contigs.RAST.CDS.429

18. Hexokinase (D-Glucose:ATP) (HEX1), EC 2.7.1.1, 2.7.1.2
   ATP + D-glucose -> ADP + D-Glucose 6-phosphate + H+  (cytosol)
   Genes: ERR1022474.contigs.RAST.CDS.1731 or ERR1022474.contigs.RAST.CDS.1751

19. alpha-D-Glucose 6-phosphate ketol-isomerase (G6PI), EC 5.3.1.9
   D-Glucose 6-phosphate <-> beta-D-glucose 6-phosphate  (cytosol)
   Genes: ERR1022474.contigs.RAST.CDS.2926

20. phosphoglucomutase (PGMT2), EC 5.4.2.2
   beta D-Glucose 1-phosphate <-> beta-D-glucose 6-phosphate  (cytosol)
   Genes: ERR1022474.contigs.RAST.CDS.706 or ERR1022474.contigs.RAST.CDS.3882

21. Phosphoglucomutase (PGMT), EC 5.4.2.2, 5.4.2.5, 5.4.2.8
   D-Glucose 1-phosphate <-> D-Glucose 6-phosphate  (cytosol)

22. glucose-1-phosphate adenylyltransferase (GLGC), EC 2.7.7.27
   ATP + D-Glucose 1-phosphate + H+ -> ADP alpha-D-glucoside(2-) + Diphosphate  (cytosol)
   Genes: unknown gene and (ERR1022474.contigs.RAST.CDS.2846 or ERR1022474.contigs.RAST.CDS.2845)

23. ATPD-glucose 6-phosphotransferase (HEXb), EC 2.7.1.1
   ATP + beta D-glucose -> ADP + beta-D-glucose 6-phosphate + H+  (cytosol)
   Genes: ERR1022474.contigs.RAST.CDS.1731 or ERR1022474.contigs.RAST.CDS.1751

24. Phosphofructokinase (PFK_2), EC 2.7.1.11
   ATP + D-Tagatose 6-phosphate -> ADP + H+ + D-Tagatose 1,6-biphosphate  (cytosol)
   Genes: (ERR1022474.contigs.RAST.CDS.2763 and unknown gene) or (ERR1022474.contigs.RAST.CDS.1158 or ERR1022474.contigs.RAST.CDS.3947 or ERR1022474.contigs.RAST.CDS.695)

Genes: ERR1022474.contigs.RAST.CDS.1143, ERR1022474.contigs.RAST.CDS.944, ERR1022474.contigs.RAST.CDS.3404, ERR1022474.contigs.RAST.CDS.2002, ERR1022474.contigs.RAST.CDS.1054, ERR1022474.contigs.RAST.CDS.2763, ERR1022474.contigs.RAST.CDS.2926, ERR1022474.contigs.RAST.CDS.194, ERR1022474.contigs.RAST.CDS.429, ERR1022474.contigs.RAST.CDS.413, ERR1022474.contigs.RAST.CDS.2846, ERR1022474.contigs.RAST.CDS.2845, ERR1022474.contigs.RAST.CDS.1731, ERR1022474.contigs.RAST.CDS.1751, ERR1022474.contigs.RAST.CDS.2191, ERR1022474.contigs.RAST.CDS.1694, ERR1022474.contigs.RAST.CDS.1158, ERR1022474.contigs.RAST.CDS.695, ERR1022474.contigs.RAST.CDS.3947, ERR1022474.contigs.RAST.CDS.414, ERR1022474.contigs.RAST.CDS.1147, ERR1022474.contigs.RAST.CDS.417, ERR1022474.contigs.RAST.CDS.706, ERR1022474.contigs.RAST.CDS.3882, ERR1022474.contigs.RAST.CDS.1504, ERR1022474.contigs.RAST.CDS.1318, ERR1022474.contigs.RAST.CDS.415